Tetrahydrofolate interconversion in Agitococcus lubricus

Class: One-carbon metabolism. Proteins placed by automatic annotation (unreviewed entries).

Member: glycine hydroxymethyltransferase (EC 2.1.2.1). Genes: glyA (C8N29_11825, A0A2T5IUJ3)
  (6R)-5,10-methylene-5,6,7,8-tetrahydrofolate + glycine + H2O = (6S)-5,6,7,8-tetrahydrofolate + L-serine [RHEA:15481]
Member: methylenetetrahydrofolate reductase (NADH) (EC 1.5.1.54); methylenetetrahydrofolate reductase [NAD(P)H] (EC 1.5.1.20). Genes: C8N29_102135 (A0A2T5J2I5)
  (6S)-5-methyl-5,6,7,8-tetrahydrofolate + NAD(+) = (6R)-5,10-methylene-5,6,7,8-tetrahydrofolate + NADH + H(+) [RHEA:19821]
Member: methenyltetrahydrofolate cyclohydrolase (EC 3.5.4.9); methylenetetrahydrofolate dehydrogenase (NADP(+)) (EC 1.5.1.5). Genes: folD (C8N29_11340, A0A2T5IWH1)
  (6R)-5,10-methenyltetrahydrofolate + H2O = (6R)-10-formyltetrahydrofolate + H(+) [RHEA:23700]
  (6R)-5,10-methylene-5,6,7,8-tetrahydrofolate + NADP(+) = (6R)-5,10-methenyltetrahydrofolate + NADPH [RHEA:22812]
